A KEGG organism pathway
Organism: Desemzia incerta (Prokaryotes > Bacteria > Bacilli > Desemzia)
Derived from the reference map by orthology, which does not show that the pathway is active here.

Reactions:
  4-Methylcatechol => 2-Hydroxy-5-methyl-cis,cis-muconic semialdehyde. 4-Methylcatechol + Oxygen <=> 2-Hydroxy-5-methyl-cis,cis-muconic semialdehyde (R05295, EC 1.13.11.2). Catalysed by catechol 2,3-dioxygenase: QNK01_01340.
  2-Hydroxy-5-methyl-cis,cis-muconate <=> 2-Oxo-5-methyl-cis-muconate (R05389, EC 5.3.2.6). Catalysed by 4-oxalocrotonate tautomerase: QNK01_04860.
  2,3-Dihydroxytoluene => 2-Hydroxy-6-keto-2,4-heptadienoate. 2,3-Dihydroxytoluene + Oxygen <=> 2-Hydroxy-6-keto-2,4-heptadienoate (R04089, EC 1.13.11.2). Catalysed by catechol 2,3-dioxygenase: QNK01_01340.

The pathway described above: Xylene degradation - Desemzia incerta
KEGG pathway dinc00622
Class: Metabolism > Xenobiotics biodegradation and metabolism
